Carbohydrate-active enzymes of one genome, by CAZy family (locus or protein name [GenBank protein]).
Glycoside Hydrolases (GH) in 21 proteins; GlycosylTransferases (GT) in 25 proteins; Carbohydrate Esterases (CE) in 2 proteins; Carbohydrate-Binding Modules (CBM) in 12 proteins

GH1 (4): ACNSPJ_08180 [XUK43387.1]; ACNSPJ_07480 [XUK43268.1]; ACNSPJ_08230 [XUK43396.1]; ACNSPJ_03425 (LacG) [XUK44221.1]
GH8 (1): ACNSPJ_07675 [XUK43306.1]
GH13 (2): ACNSPJ_04595 [XUK44435.1]; ACNSPJ_02415 (TreC) [XUK44032.1]
GH23 (1): ACNSPJ_05030 [XUK42830.1]
GH25 (2): ACNSPJ_03740 [XUK44281.1]; ACNSPJ_03775 [XUK44288.1]
GH25+CBM50+CBM50 (1): ACNSPJ_03290 [XUK44198.1]
GH32 (1): ACNSPJ_07525 [XUK43277.1]
GH35 (1): ACNSPJ_00350 [XUK43672.1]
GH53+CBM61 (1): ACNSPJ_03440 [XUK44224.1]
GH73 (1): ACNSPJ_05830 [XUK42978.1]
GH77 (1): ACNSPJ_09105 (MalQ) [XUK43554.1]
GT2 (7): ACNSPJ_07680 [XUK43307.1]; ACNSPJ_06420 [XUK43085.1]; ACNSPJ_08905 [XUK43518.1]; ACNSPJ_08910 [XUK43519.1]; ACNSPJ_06390 [XUK43080.1]; ACNSPJ_06405 [XUK43082.1]; ACNSPJ_06375 [XUK43077.1]
GT4 (6): ACNSPJ_06335 [XUK43070.1]; ACNSPJ_06330 [XUK43069.1]; ACNSPJ_08920 [XUK43520.1]; ACNSPJ_06380 (Cps2T) [XUK43078.1]; ACNSPJ_06360 [XUK43075.1]; ACNSPJ_08925 (Cps2T) [XUK43521.1]
GT5 (1): ACNSPJ_06590 (GlgA) [XUK43117.1]
GT8 (1): ACNSPJ_02625 [XUK44069.1]
GT28 (1): ACNSPJ_02325 [XUK44016.1]
GT35 (2): ACNSPJ_09100 (GlgP) [XUK43553.1]; ACNSPJ_06585 [XUK43116.1]
GT51 (3): ACNSPJ_02040 (Pbp1A) [XUK43965.1]; ACNSPJ_01105 (Pbp1B) [XUK43795.1]; ACNSPJ_00615 (Pbp2A) [XUK43724.1]
GT113 (1): ACNSPJ_08875 [XUK43512.1]
GT119 (2): ACNSPJ_06715 [XUK43141.1]; ACNSPJ_03745 (FtsW) [XUK44282.1]
GT125 (1): ACNSPJ_08900 [XUK43517.1]
CE4 (1): ACNSPJ_06065 (fragment) [XUK44538.1]
CE9 (1): ACNSPJ_01720 (NagA) [XUK43906.1]
CBM41+CBM41+CBM48+GH13 (1): ACNSPJ_07995 [XUK43354.1]
CBM41+CBM48+GH13 (1): ACNSPJ_05275 (PulA) [XUK42874.1]
CBM48+GH13 (1): ACNSPJ_06605 (GlgB) [XUK43120.1]
CBM50 (2): ACNSPJ_09345 [XUK43598.1]; ACNSPJ_01130 [XUK43800.1]
CBM50+GHnc (1): ACNSPJ_09365 [XUK43602.1]
CBM68+CBM48+GH13 (1): ACNSPJ_09135 (PulA) [XUK43560.1]

Name of this entry: Streptococcus anginosus 980/01.